L-cysteine biosynthesis in Zhouia amylolytica AD3

Class: Amino-acid biosynthesis. Proteins placed by automatic annotation (unreviewed entries).

Sub-pathway: L-cysteine from L-serine
Step 2 of 2: cysteine synthase (EC 2.5.1.47). Genes: P278_12540 (W2UQD9)
  O-acetyl-L-serine + hydrogen sulfide = L-cysteine + acetate [RHEA:14829]
